CDP-diacylglycerol biosynthesis in Metabacillus idriensis

Class: Phospholipid metabolism. Proteins placed by automatic annotation (unreviewed entries).

Sub-pathway: CDP-diacylglycerol from sn-glycerol 3-phosphate
Step 3 of 3: phosphatidate cytidylyltransferase (EC 2.7.7.41). Genes: GJU41_07690 (A0A6I2M967), GJU41_06925 (A0A6I2MB92)
  a 1,2-diacyl-sn-glycero-3-phosphate + CTP + H(+) = a CDP-1,2-diacyl-sn-glycerol + diphosphate [RHEA:16229]
